Lipopolysaccharide Biosynthesis / Recycling in Neptuniibacter marinus ATR 1 1
Subsystem of EMBL GEMs Neptuniibacter marinus ATR 1 1, a genome-scale metabolic model of Neptuniibacter marinus ATR 1 1. It holds 33 reactions and 21 genes.
The model file names no subsystems; reactions are grouped by the subsystem or pathway that their identifiers have in BiGG, VMH, KEGG or MetaCyc, so a group may be only a fragment of its pathway.

- D-Arabinose 5-phosphate + H2O + Phosphoenolpyruvate -> 3-Deoxy-D-manno-octulosonate 8-phosphate + Phosphate in the cytosol. 3-deoxy -D-manno-octulosonic -acid 8-phosphate synthase (EC 2.5.1.55), encoded by WP_067862308.1.
- H2O + 3-Deoxy-D-manno-octulosonate 8-phosphate -> 3-Deoxy-D-manno-2-octulosonate + Phosphate in the cytosol. 3-deoxy-manno-octulosonate-8-phosphatase (EC 3.1.3.45), encoded by WP_067868908.1.
- CTP + 3-Deoxy-D-manno-2-octulosonate -> CMP-3-deoxy-D-manno-octulosonate + Diphosphate in the cytosol. 3-deoxy-manno-octulosonate cytidylyltransferase (EC 2.7.7.38), encoded by WP_067867442.1.
- CMP-3-deoxy-D-manno-octulosonate + 2,3,2'3'-Tetrakis(beta-hydroxymyristoyl)-D-glucosaminyl-1,6-beta-D-glucosamine 1,4'-bisphosphate -> CMP + H+ + KDO-lipid IV(A) in the cytosol. 3-deoxy-D-manno-octulosonic acid transferase (EC 2.4.99.12), encoded by WP_067866696.1.
- CMP-3-deoxy-D-manno-octulosonate + KDO-lipid IV(A) -> CMP + H+ + KDO(2)-lipid IV(A) in the cytosol. 3-deoxy-D-manno-octulosonic acid transferase (EC 2.4.99.13), encoded by WP_067866696.1.
- Dodecanoyl-ACP (n-C12:0ACP) + KDO(2)-lipid IV(A) -> Acyl carrier protein + KDO(2)-lipid IV(A) with laurate in the cytosol. Endotoxin Synthesis (lauroyl transferase) (EC 2.3.1.241), encoded by WP_067866705.1.
- (R)-3-Hydroxytetradecanoyl-[acyl-carrier protein] + UDP-N-acetyl-D-glucosamine <-> Acyl carrier protein + UDP-3-O-(3-hydroxytetradecanoyl)-N-acetylglucosamine in the cytosol. UDP-N-acetylglucosamine acyltransferase (EC 2.3.1.129), encoded by WP_067866229.1 or (WP_067864849.1 and WP_067866229.1).
- H2O + UDP-3-O-(3-hydroxytetradecanoyl)-N-acetylglucosamine -> Acetate + UDP-3-O-(3-hydroxytetradecanoyl)-D-glucosamine in the cytosol. UDP-3-O-acetylglucosamine deacetylase (EC 3.5.1.108), encoded by WP_067862461.1.
- (R)-3-Hydroxytetradecanoyl-[acyl-carrier protein] + UDP-3-O-(3-hydroxytetradecanoyl)-D-glucosamine -> Acyl carrier protein + H+ + UDP-2,3-bis(3-hydroxytetradecanoyl)glucosamine in the cytosol. UDP-3-O-(3-hydroxymyristoyl)glucosamine acyltransferase (EC 2.3.1.191), encoded by WP_067866226.1.
- 2,3-Bis(3-hydroxytetradecanoyl)-beta-D-glucosaminyl 1-phosphate + UDP-2,3-bis(3-hydroxytetradecanoyl)glucosamine -> H+ + Lipid A Disaccharide + UDP in the cytosol. Lipid A disaccaride synthase (EC 2.4.1.182), encoded by WP_067866231.1.
- ATP + Lipid A Disaccharide -> ADP + H+ + 2,3,2'3'-Tetrakis(beta-hydroxymyristoyl)-D-glucosaminyl-1,6-beta-D-glucosamine 1,4'-bisphosphate in the cytosol. Tetraacyldisaccharide 4'kinase (EC 2.7.1.130), encoded by WP_067867437.1.
- H2O + UDP-2,3-bis(3-hydroxytetradecanoyl)glucosamine -> 2 H+ + 2,3-Bis(3-hydroxytetradecanoyl)-beta-D-glucosaminyl 1-phosphate + UMP in the cytosol. UDP-sugar hydrolase (EC 3.6.1.54), encoded by WP_067869486.1.
- KDO(2)-lipid IV(A) with laurate + Myristoyl-ACP (n-C14:0ACP) -> Acyl carrier protein + KDO(2)-lipid (A) in the cytosol. Endotoxin Synthesis (myristoyl transferase) (EC 2.3.1.243), no gene assigned.
- ADP-L-glycero-D-manno-heptose + KDO(2)-lipid (A) -> ADP + H+ + Heptosyl-kdo2-lipidA in the cytosol. Heptosyltransferase I (LPS core synthesis) (EC 2.4), encoded by WP_067866758.1.
- ADP-L-glycero-D-manno-heptose + Heptosyl-kdo2-lipidA -> ADP + H+ + Heptosyl-heptosyl-kdo2-lipidA in the cytosol. Heptosyltransferase II (LPS core synthesis) (EC 2), encoded by WP_067866756.1.
- Heptosyl-heptosyl-kdo2-lipidA + UDPglucose -> H+ + UDP + Glucosyl-heptosyl-heptosyl-kdo2-lipidA in the cytosol. Glucosyltransferase (LPS core synthesis) (glucosyl-(1->4Hep1)-heptosyl-(1->3)-heptosyl-(1->5)-kdo2-lipidA), encoded by WP_067866709.1.
- ADP-L-glycero-D-manno-heptose + Glucosyl-heptosyl-heptosyl-kdo2-lipidA -> ADP + H+ + Heptosyl-glucosyl-heptosyl-heptosyl-kdo2-lipidA in the cytosol. Heptosyltransferase (LPS core synthesis) (heptosyl-(1->3Hep2)-glucosyl-(1->4Hep1)-heptosyl-(1->3)-heptosyl-(1->5)-kdo2-lipidA), no gene assigned.
- ATP [cytosol] + H2O [cytosol] + Heptosyl-glucosyl-heptosyl-heptosyl-kdo2-lipidA [cytosol] -> ADP [cytosol] + H+ [cytosol] + Phosphate [cytosol] + Heptosyl-glucosyl-heptosyl-heptosyl-kdo2-lipidA [periplasm]. Geobacter metallireucens modelified lipid A transport via ABC system (periplasm), encoded by WP_067861813.1.
- Undecaprenyl phosphate-4-amino-4-deoxy-L-arabinose + Heptosyl-glucosyl-heptosyl-heptosyl-kdo2-lipidA -> Undecaprenyl phosphate + 4-Amino-4-deoxy-L-arabinose modified core oligosaccharide lipid A (G. metallireducens, variant 1) in the periplasm. 4-amino-4-deoxy-L-arabinotransferase (LPS lipid A modification, periplasmic face of membrane)), no gene assigned.
- ATP [cytosol] + H2O [cytosol] + 4-Amino-4-deoxy-L-arabinose modified core oligosaccharide lipid A (G. metallireducens, variant 1) [periplasm] -> ADP [cytosol] + H+ [cytosol] + Phosphate [cytosol] + 4-Amino-4-deoxy-L-arabinose modified core oligosaccharide lipid A (G. metallireducens, variant 1) [extracellular space]. G. metallireducens core lipid A transport via ABC system (periplasm to extracellular), no gene assigned.
- Undecaprenyl phosphate [periplasm] -> Undecaprenyl phosphate [cytosol]. Undecaprenyl phosphate transport (cytoplasm to periplasm), no gene assigned.
- ATP [cytosol] + H2O [cytosol] + KDO(2)-lipid (A) [cytosol] -> ADP [cytosol] + H+ [cytosol] + Phosphate [cytosol] + KDO(2)-lipid (A) [periplasm]. Lipid A transport via ABC system (periplasm), encoded by WP_067861813.1 or WP_067864529.1.
- KDO(2)-lipid (A) + Phosphatidylethanolamine (dihexadec-9enoyl, n-C16:1) -> 1,2-Diacyl-sn-glycerol (dihexadec-9-enoyl, n-C16:1) + Phosphoethanolamine KDO(2)-lipid (A) in the periplasm. Phosphoethanolamine transferase (c-C16:1), encoded by WP_067866754.1.
- Phosphoethanolamine KDO(2)-lipid (A) [periplasm] -> Phosphoethanolamine KDO(2)-lipid (A) [extracellular space]. Phosphoethanolamine lipid A transport via vector (periplasm to extracellular), no gene assigned.
- KDO(2)-lipid (A) + Phosphatidylethanolamine (dioctadec-11-enoyl, n-C18:1) -> 1,2-Diacyl-sn-glycerol (dioctadec-11-enoyl, n-C18:1) + Phosphoethanolamine KDO(2)-lipid (A) in the periplasm. Phosphoethanolamine transferase (c-C16:1), encoded by WP_067866754.1.
- Sedoheptulose 7-phosphate -> D-Glycero-D-manno-heptose 7-phosphate in the cytosol. Sedoheptulose 7-phosphate isomerase (EC 5.3.1.28), encoded by WP_067866693.1.
- ATP + D-Glycero-D-manno-heptose 7-phosphate -> ADP + D-Glycero-D-manno-heptose 1,7-bisphosphate + H+ in the cytosol. D-glycero-D-manno-heptose 7-phosphate kinase, encoded by WP_067866700.1.
- D-Glycero-D-manno-heptose 1,7-bisphosphate + H2O -> D-Glycero-D-manno-heptose 1-phosphate + Phosphate in the cytosol. D-glycero-D-manno-heptose 1,7-bisphosphate phosphatase, no gene assigned.
- ATP + D-Glycero-D-manno-heptose 1-phosphate + H+ -> ADP-D-glycero-D-manno-heptose + Diphosphate in the cytosol. D-glycero-D-manno-hepose 1-phosphate adenyltransferase (EC 2.7.7.70), encoded by WP_067866700.1.
- ADP-D-glycero-D-manno-heptose -> ADP-L-glycero-D-manno-heptose in the cytosol. ADP-D-glycero-D-manno-heptose epimerase (EC 5.1.3.20), no gene assigned.
- NAD+ + UDP-D-glucuronate -> CO2 + NADH + UDP-4-keto-pyranose in the cytosol. UDP-glucuronate C-4'' decarboxylase (EC 1.1.1.305), no gene assigned.
- L-Glutamate + UDP-4-keto-pyranose <-> 2-Oxoglutarate + Uridine 5''-diphospho-{beta}-4-deoxy-4-amino-L-arabinose in the cytosol. UDP-4''-ketopentose:UDP-4-amino-4-deoxy-L-arabinose aminotransferase (EC 2.6.1.87), encoded by WP_067865368.1.
- Undecaprenyl phosphate-4-amino-4-deoxy-L-arabinose [cytosol] -> Undecaprenyl phosphate-4-amino-4-deoxy-L-arabinose [periplasm]. Transport (cytoplasm to periplasm), no gene assigned.

Genes: WP_067866705.1, WP_067866709.1, WP_067861813.1, WP_067866700.1, WP_067866758.1, WP_067866756.1, WP_067867442.1, WP_067868908.1, WP_067862308.1, WP_067864529.1, WP_067866231.1, WP_067866696.1, WP_067866754.1, WP_067866693.1, WP_067867437.1, WP_067866226.1, WP_067866229.1, WP_067864849.1, WP_067865368.1, WP_067862461.1, WP_067869486.1